# Galactose Degradation/Leloir Pathway (SMP0437736)

Organism: Parabacteroides merdae ATCC 43184
Category: Metabolite Pathway / Metabolic
Propagated by homology from SMP0000903

## Description
The degradation of galactose, also known as Leloir pathway, requires 3 main enzymes once Beta-D-galactose has been converted to galactose through an Aldose-1-epimerase. These are: galactokinase , galactose-1-phosphate uridylyltransferase and UDP-glucose 4-epimerase. Beta-D-galactose can be uptaken from the environment through a galactose proton symporter. It can also be produced by lactose degradation involving a lactose permease to uptake lactose from the environment and a beta-galactosidase to turn lactose into Beta-D-galactose. Galactose is degraded through the following process: Beta-D-galactose is introduced into the cytoplasm through a galactose proton symporter, or it can be synthesized from an alpha lactose that is introduced into the cytoplasm through a lactose permease. Alpha lactose interacts with water through a beta-galactosidase resulting in a beta-D-glucose and beta-D-galactose. Beta-D-galactose is isomerized into D-galactose. D-Galactose undergoes phosphorylation through a galactokinase, hence producing galactose 1 phosphate. On the other side of the pathway, a gluose-1-phosphate (product of the interaction of alpha-D-glucose 6-phosphate with a phosphoglucomutase resulting in a alpha-D-glucose-1-phosphate, an isomer of Glucose 1-phosphate, or an isomer of Beta-D-glucose 1-phosphate) interacts with UTP and a hydrogen ion in order to produce a uridine diphosphate glucose. This is followed by the interaction of galactose-1-phosphate with an established amount of uridine diphosphate glucose through a galactose-1-phosphate uridylyltransferase, which in turn output a glucose-1-phosphate and a uridine diphosphate galactose. The glucose -1-phosphate is transformed into a uridine diphosphate glucose through UTP--glucose-1-phosphate uridylyltransferase. The product, uridine diphosphate glucose, can undergo a reversible reaction in which it can be turned into uridine diphosphategalactose through an UDP-glucose 4-epimerase, and so the cycle can keep going as long as more lactose or galactose is imported into the cell.

## Compounds and other labels in the diagram
D-Galactose; Galactose 1-phosphate; Gluconeogenesis; Glucose 1-phosphate; Glucose 6-phosphate; L-Malic acid; Uridine diphosphategalactose; Uridine diphosphate glucose; Uridine triphosphate; α-D-Glucose; α-D-glucose-1-phosphate; α-Lactose; β-D-Galactose; β-D-Glucose; β-D-glucose 1-phosphate; β-D-Glucose 6-phosphate

## Reactions among these elements
1. α-D-Glucose <=> β-D-Glucose
2. β-D-glucose 1-phosphate => α-D-glucose-1-phosphate
3. α-D-glucose-1-phosphate <=> Glucose 1-phosphate
4. β-D-glucose 1-phosphate <=> Glucose 1-phosphate
5. β-D-Glucose 6-phosphate => Glucose 6-phosphate